IMP biosynthesis via salvage pathway in Mycolicibacterium fluoranthenivorans

Class: Purine metabolism. Proteins placed by automatic annotation (unreviewed entries).

Sub-pathway: IMP from hypoxanthine
Step 1 of 1: hypoxanthine phosphoribosyltransferase (EC 2.4.2.8). Genes: FHU31_005017 (A0A7X5U403)
  IMP + diphosphate = hypoxanthine + 5-phospho-alpha-D-ribose 1-diphosphate [RHEA:17973]
  GMP + diphosphate = guanine + 5-phospho-alpha-D-ribose 1-diphosphate [RHEA:25424]
